EMBL GEMs Tessaracoccus oleiagri CGMCC 1 9159: Oxidative Phosphorylation
Organism: Tessaracoccus oleiagri CGMCC 1 9159
16 reactions and 31 genes.
The model file names no subsystems; reactions are grouped by the subsystem or pathway that their identifiers have in BiGG, VMH, KEGG or MetaCyc, so a group may be only a fragment of its pathway.

- ATP [cytosol] + H2O [cytosol] + Calcium [extracellular space] => ADP [cytosol] + Calcium [cytosol] + H+ [cytosol] + Phosphate [cytosol]. Calcium transport via ABC system (EC 3.6.3.8), encoded by WP_093247956.1.
- 2 H+ [cytosol] + 0.5 O2 [cytosol] + Ubiquinol-8 [cytosol] => H2O [cytosol] + Ubiquinone-8 [cytosol] + 2 H+ [extracellular space]. Cytochrome oxidase bd (ubiquinol-8: 2 protons), encoded by WP_093247989.1 and WP_093247991.1 and WP_093247993.1 and WP_093249473.1.
- Ubiquinone-8 [cytosol] + D-Glucose [periplasm] + H2O [periplasm] => Ubiquinol-8 [cytosol] + D-Gluconate [periplasm] + H+ [periplasm]. Glucose dehydrogenase (ubiquinone-8 as acceptor) (periplasm), encoded by WP_093250833.1.
- L-Lactate + Ubiquinone-8 => Pyruvate + Ubiquinol-8 in the cytosol. L-Lactate dehydrogenase (ubiquinone) (EC 1.1.2.3), encoded by WP_093252839.1 and WP_093252841.1 and WP_093252843.1.
- H+ + NADH + Ubiquinone-8 => NAD+ + Ubiquinol-8 in the cytosol. NADH dehydrogenase (ubiquinone-8 ), encoded by WP_093249063.1.
- H+ + NADPH + Ubiquinone-8 => NADP+ + Ubiquinol-8 in the cytosol. NADPH Quinone Reductase (Ubiquinone-8), encoded by WP_093248740.1 or WP_093249287.1.
- NAD+ + NADPH => NADH + NADP+ in the cytosol. NAD transhydrogenase (EC 1.6.1.3), encoded by WP_093252697.1 or (WP_093251726.1 and WP_093251730.1).
- 2 H+ [cytosol] + Nitrate [cytosol] + Ubiquinol-8 [cytosol] => H2O [cytosol] + Nitrite [cytosol] + Ubiquinone-8 [cytosol] + 2 H+ [extracellular space]. Nitrate reductase (Ubiquinol-8), encoded by WP_093249970.1 and WP_093249972.1 and WP_093249974.1 and WP_093249976.1.
- H+ + NADPH + Ubiquinone => NADP+ + Ubiquinol in the cytosol. QRr, encoded by WP_093248141.1.
- NADH [cytosol] + NADP+ [cytosol] + 2 H+ [extracellular space] => 2 H+ [cytosol] + NAD+ [cytosol] + NADPH [cytosol]. NAD(P) transhydrogenase (EC 1.6.1.1), encoded by WP_093251726.1 and WP_093251730.1.
- NADH [cytosol] + NADP+ [cytosol] + 2 H+ [periplasm] => 2 H+ [cytosol] + NAD+ [cytosol] + NADPH [cytosol]. NAD(P) transhydrogenase (periplasm) (EC 1.6.1.1), encoded by WP_093251726.1 and WP_093251730.1.
- H+ + NADPH + Oxidized thioredoxin => NADP+ + Reduced thioredoxin in the cytosol. Thioredoxin reductase (NADPH) (EC 1.8.1.9), encoded by WP_093248690.1 or WP_093249297.1 or WP_093250658.1 or WP_093253408.1.
- 2 H+ [cytosol] + 2 Ferricytochrome c [cytosol] + Ubiquinol [cytosol] => 2 H+ [extracellular space] + 2 Ferrocytochrome c C42H53FeN8O6S2 [cytosol] + Ubiquinone [cytosol]. CYO1a, encoded by WP_093251397.1 and WP_093251398.1 and WP_093251891.1.
- 0.5 O2 + 2 Ferrocytochrome c C42H53FeN8O6S2 => H2O + 2 Ferricytochrome c in the cytosol. CYO1b, encoded by WP_093251394.1 and WP_093251887.1 and WP_093251892.1 and WP_093252652.1.
- L-Lactate + Menaquinone 8 => Menaquinol 8 + Pyruvate in the cytosol. L-Lactate dehydrogenase (menaquinone) (EC 1.1.2.3), encoded by WP_093252839.1 and WP_093252841.1 and WP_093252843.1.
- 2 H+ [cytosol] + Menaquinol 8 [cytosol] + Nitrate [cytosol] => H2O [cytosol] + Menaquinone 8 [cytosol] + Nitrite [cytosol] + 2 H+ [extracellular space]. Nitrate reductase (Menaquinol-8), encoded by WP_093249970.1 and WP_093249972.1 and WP_093249974.1 and WP_093249976.1.